MapMan bin: Protein biosynthesis > aminoacyl-tRNA synthetase activities
Species: Tripterygium wilfordii
Database: MapMan bin assignment (PLAZA 5.0)
Identifier: 17.2
Parent bin: Protein biosynthesis
Child terms with annotated genes: Protein biosynthesis > aminoacyl-tRNA synthetase activities > alanine-tRNA ligase (3); Protein biosynthesis > aminoacyl-tRNA synthetase activities > histidine-tRNA ligase (3); Protein biosynthesis > aminoacyl-tRNA synthetase activities > isoleucine-tRNA ligase (2); Protein biosynthesis > aminoacyl-tRNA synthetase activities > leucine-tRNA ligase (2); Protein biosynthesis > aminoacyl-tRNA synthetase activities > lysine-tRNA ligase (2); Protein biosynthesis > aminoacyl-tRNA synthetase activities > methionine-tRNA ligase (4); Protein biosynthesis > aminoacyl-tRNA synthetase activities > phenylalanine-tRNA ligase (1); Protein biosynthesis > aminoacyl-tRNA synthetase activities > phenylalanine-tRNA ligase heterodimer (2); Protein biosynthesis > aminoacyl-tRNA synthetase activities > proline-tRNA ligase (5); Protein biosynthesis > aminoacyl-tRNA synthetase activities > serine-tRNA ligase (2); Protein biosynthesis > aminoacyl-tRNA synthetase activities > threonine-tRNA ligase (3); Protein biosynthesis > aminoacyl-tRNA synthetase activities > arginine-tRNA ligase (1); Protein biosynthesis > aminoacyl-tRNA synthetase activities > tryptophan-tRNA ligase (3); Protein biosynthesis > aminoacyl-tRNA synthetase activities > tyrosine-tRNA ligase (3); Protein biosynthesis > aminoacyl-tRNA synthetase activities > valine-tRNA ligase (3); Protein biosynthesis > aminoacyl-tRNA synthetase activities > asparagine-tRNA ligase (6); Protein biosynthesis > aminoacyl-tRNA synthetase activities > aspartate-tRNA ligase (4); Protein biosynthesis > aminoacyl-tRNA synthetase activities > cysteine-tRNA ligase (2); Protein biosynthesis > aminoacyl-tRNA synthetase activities > glutamine-tRNA ligase (1); Protein biosynthesis > aminoacyl-tRNA synthetase activities > glutamate-tRNA ligase (3); Protein biosynthesis > aminoacyl-tRNA synthetase activities > glutamyl-tRNA-dependent amidotransferase complex (3); Protein biosynthesis > aminoacyl-tRNA synthetase activities > glycine-tRNA ligase (3)

Protein biosynthesis > aminoacyl-tRNA synthetase activities > alanine-tRNA ligase (3):
TWI31G0479, TWI74G1422, TWI77G0632

Protein biosynthesis > aminoacyl-tRNA synthetase activities > histidine-tRNA ligase (3):
TWI38G2004, TWI39G1182, TWI53G0628

Protein biosynthesis > aminoacyl-tRNA synthetase activities > isoleucine-tRNA ligase (2):
- TWI09G1280
- TWI63G0569

Protein biosynthesis > aminoacyl-tRNA synthetase activities > leucine-tRNA ligase (2):
- TWI74G0802
- TWI38G1228

Protein biosynthesis > aminoacyl-tRNA synthetase activities > lysine-tRNA ligase (2):
TWI53G0276, TWI73G0132

Protein biosynthesis > aminoacyl-tRNA synthetase activities > methionine-tRNA ligase (4):
- TWI12G1242
- TWI18G0923
- TWI63G0552
- TWI73G1243

Protein biosynthesis > aminoacyl-tRNA synthetase activities > phenylalanine-tRNA ligase (1):
- TWI59G0283

Protein biosynthesis > aminoacyl-tRNA synthetase activities > phenylalanine-tRNA ligase heterodimer (2):
- TWI73G0611
- TWI79G0010

Protein biosynthesis > aminoacyl-tRNA synthetase activities > proline-tRNA ligase (5):
TWI39G0800, TWI14G1260, TWI32G0004, TWI59G1486, TWI14G0872

Protein biosynthesis > aminoacyl-tRNA synthetase activities > serine-tRNA ligase (2):
TWI36G0174, TWI56G0634

Protein biosynthesis > aminoacyl-tRNA synthetase activities > threonine-tRNA ligase (3):
TWI18G0452, TWI36G0528, TWI36G1606

Protein biosynthesis > aminoacyl-tRNA synthetase activities > arginine-tRNA ligase (1):
- TWI63G0999

Protein biosynthesis > aminoacyl-tRNA synthetase activities > tryptophan-tRNA ligase (3):
- TWI63G1635
- TWI15G0949
- TWI34G0756

Protein biosynthesis > aminoacyl-tRNA synthetase activities > tyrosine-tRNA ligase (3):
TWI32G0184 TWI32G1353 TWI60G1149

Protein biosynthesis > aminoacyl-tRNA synthetase activities > valine-tRNA ligase (3):
- TWI15G0272
- TWI74G1301
- TWI81G0741

Protein biosynthesis > aminoacyl-tRNA synthetase activities > asparagine-tRNA ligase (6):
- TWI75G0503
- TWI63G1460
- TWI81G0455
- TWI36G0799
- TWI60G0922
- TWI32G0576

Protein biosynthesis > aminoacyl-tRNA synthetase activities > aspartate-tRNA ligase (4):
- TWI14G0771
- TWI34G0804
- TWI59G0012
- TWI63G0346

Protein biosynthesis > aminoacyl-tRNA synthetase activities > cysteine-tRNA ligase (2):
- TWI15G0896
- TWI79G0287

Protein biosynthesis > aminoacyl-tRNA synthetase activities > glutamine-tRNA ligase (1):
TWI79G1774

Protein biosynthesis > aminoacyl-tRNA synthetase activities > glutamate-tRNA ligase (3):
TWI12G0542, TWI12G1424, TWI59G1375

Protein biosynthesis > aminoacyl-tRNA synthetase activities > glutamyl-tRNA-dependent amidotransferase complex (3):
- TWI32G0413
- TWI09G1097
- TWI38G0487

Protein biosynthesis > aminoacyl-tRNA synthetase activities > glycine-tRNA ligase (3):
TWI18G0448, TWI59G1250, TWI75G1068
